MapMan bin: Redox homeostasis > chloroplast redox homeostasis > ferredoxin-dependent thioredoxin reductase (FTR) complex > beta subunit
Species: Chondrus crispus
Database: MapMan bin assignment (Mercator4 X4, Ensembl Plants 39)
Identifier: 10.5.1.2
Parent bin: Redox homeostasis > chloroplast redox homeostasis > ferredoxin-dependent thioredoxin reductase (FTR) complex

Genes assigned to this bin (1):
- ftrB (ferredoxin-thioredoxin reductase beta subunit)
